Phytoene biosynthesis in Actinacidiphila reveromycinica

Class: Carotenoid biosynthesis. Proteins placed by automatic annotation (unreviewed entries).

Other members. Genes: RVR_289 (A0A7U3UMS2), RVR_8540 (A0A7U3UYL3)
